Fe-Mo cofactor biosynthesis in Candidatus Propionivibrio aalborgensis

Class: Cofactor biosynthesis. Proteins placed by automatic annotation (unreviewed entries).

Other members. Genes: nifB (PROAA_1320016, A0A1A8XHJ6), nifE (PROAA_470006, A0A1A8XZS6), nifN (PROAA_470007, A0A1A8Y0F2)
